EMBL GEMs Paraburkholderia sacchari LMG 19450: Phosphate and sulfur
Organism: Paraburkholderia sacchari LMG 19450
7 reactions and 1 gene.
The model file names no subsystems; reactions are grouped by the subsystem or pathway that their identifiers have in BiGG, VMH, KEGG or MetaCyc, so a group may be only a fragment of its pathway.

- O2 + Ethanesulfonate + Flavin mononucleotide reduced -> Acetaldehyde + FMN + H+ + H2O + Sulfite in the cytosol. FMN dependent monooxygenase  ethanesulfonate, encoded by WP_035526404.1.
- Methanesulfonate + O2 + Flavin mononucleotide reduced -> Formaldehyde + FMN + H+ + H2O + Sulfite in the cytosol. FmnRD dependent monooxygenase  methanesulfonate, encoded by WP_035526404.1.
- O2 + Butanesulfonate + Flavin mononucleotide reduced -> Butanal + FMN + H+ + H2O + Sulfite in the cytosol. FMN dependent monooxygenase  butanesulfonate, encoded by WP_035526404.1.
- O2 + Flavin mononucleotide reduced + Hexanesulfonate -> FMN + H+ + H2O + Sulfite + Hexanal in the cytosol. FMN dependent monooxygenase  hexanesulfonate, encoded by WP_035526404.1.
- O2 + Taurine + Flavin mononucleotide reduced -> FMN + H+ + H2O + Sulfite + Aminoacetaldehyde in the cytosol. FMN dependent monooxygenase  taurine, encoded by WP_035526404.1.
- O2 + Flavin mononucleotide reduced + Sulfoacetate -> FMN + Glyoxylate + H+ + H2O + Sulfite in the cytosol. FMN dependent monooxygenase  sulfoacetate, encoded by WP_035526404.1.
- O2 + Flavin mononucleotide reduced + Isethionate -> FMN + Glycolaldehyde + H+ + H2O + Sulfite in the cytosol. FMN dependent monooxygenase  isethionate, encoded by WP_035526404.1.